Fulvimarina pelagi DSM 15513
============================

Carbohydrate-active enzymes of this genome, by CAZy family (locus or protein name [GenBank protein]).
Taxonomy ID: 217511
Lineage: cellular organisms; Bacteria; Pseudomonadati; Pseudomonadota; Alphaproteobacteria; Hyphomicrobiales; Aurantimonadaceae; Fulvimarina
Glycoside Hydrolases (GH) in 10 proteins; GlycosylTransferases (GT) in 8 proteins; Polysaccharide Lyases (PL) in 1 proteins; Carbohydrate-Binding Modules (CBM) in 3 proteins

GH3
  glycosyl hydrolase, family 3 [BAT31569.1]
GH8
  endoglucanase protein [BAT31493.1]
GH13
  ORF [BAT31349.1]
GH15
  glycosyl hydrolase, family 15 [BAT30822.1]
GH23
  probable transglycosylase protein [BAT30793.1]
  transglycosylase [BAT31384.1]
GH77
  ORF [BAT31348.1]
GH102
  MltA family protein [BAT31007.1]
GH103
  probable transglycosylase [BAT30789.1]
GT1
  zeaxanthin glucosyl transferase [BAT30874.1]
GT2
  cellulose synthase [BAT31491.1]
  rhamnosyl transferase [BAT30801.1]
  UDP-hexose transferase [BAT31372.1]
  teichuronic acid biosynthesis [BAT30802.1]
GT4
  glycosyl transferase [BAT31138.1]
GT51
  monofunctional biosynthetic peptidoglycan transglycosylase [BAT31381.1]
GT121
  ORF [BAT31096.1]
PL38
  ORF [BAT30798.1]
CBM48+GH13
  malto-oligosyltrehalose trehalohydrolase [BAT31347.1]
CBM50
  lipoprotein [BAT31577.1]
  peptidoglycan binding protein, Lysm domain [BAT31144.1]